D-glucarate degradation in Mangrovicoccus algicola

Class: Carbohydrate acid metabolism. Proteins placed by automatic annotation (unreviewed entries).

Sub-pathway: 2,5-dioxopentanoate from D-glucarate
Step 2 of 2: 5-dehydro-4-deoxyglucarate dehydratase (EC 4.2.1.41). Genes: kdgD (ICN82_17375, A0A8J6YVG3)
  5-dehydro-4-deoxy-D-glucarate + H(+) = 2,5-dioxopentanoate + CO2 + H2O [RHEA:24608]
